DNA damage response > DNA-protein crosslink (DPC) repair > protein component peptidase (WSS1a)
Calamus simplicifolius, MapMan bin assignment (PLAZA 5.0)

Identifier: 14.10.2
Parent bin: DNA damage response > DNA-protein crosslink (DPC) repair

Genes assigned to this bin (1):
- CALSI_Maker00010951
